Organism: Hansschlegelia beijingensis. Proteins placed by automatic annotation (unreviewed entries).

Sub-pathway: CO(2) and formate from oxalate
Step 1 of 2: formyl-CoA transferase (EC 2.8.3.16). Genes: frc (GGR24_000828, A0A7W6D0N2), frc (GGR24_000322, A0A7W6GFH7)
  formyl-CoA + oxalate = oxalyl-CoA + formate [RHEA:16545]

Pathway: oxalate degradation (metabolic intermediate degradation) in Hansschlegelia beijingensis.
